Organism: Homo sapiens

Components:
ALDH5A1 (Succinate-semialdehyde dehydrogenase, mitochondrial, UniProt P51649)
GNPNAT1 (Glucosamine 6-phosphate N-acetyltransferase, UniProt Q96EK6)
MSRB2 (Methionine-R-sulfoxide reductase B2, mitochondrial, UniProt Q9Y3D2)

hu.MAP: huMAP3_06184.1
Evidence: machine learning method evidence used in automatic assertion (ECO:0008004)

Complex: Predicted complex ALDH5A1-GNPNAT1-MSRB2
Complex Portal accession: CPX-20648